# Protein biosynthesis > organelle machinery > plastidial ribosome > small ribosomal subunit proteome > component psRPS21 or mtRPS21

Organism: Gossypium hirsutum
Source: MapMan bin assignment (PLAZA 5.0)

Genes assigned to this bin (6):
Gohir.D09G036100, Gohir.A05G339100, Gohir.D04G077600, Gohir.A07G053400, Gohir.D07G057800, Gohir.A09G035300

Identifier: 17.7.2.2.21
Parent bin: Protein biosynthesis > organelle machinery > plastidial ribosome > small ribosomal subunit proteome
